# Riboflavin metabolism - Neobacillus nitrireducens OS1-33
KEGG pathway nnr00740
Organism: Neobacillus nitrireducens OS1-33 (Prokaryotes > Bacteria > Bacilli > Caryophanales)
Projected from a reference pathway through KEGG orthologs, so not all of it need apply to this organism.
Only part of this genome's gene assignments is listed here.
Class: Metabolism > Metabolism of cofactors and vitamins

Reactions:
* 6,7-Dimethyl-8-(D-ribityl)lumazine => Riboflavin. 2 6,7-Dimethyl-8-(D-ribityl)lumazine <=> Riboflavin + 5-Amino-6-(1-D-ribitylamino)uracil (R00066, EC 2.5.1.9). Catalysed by riboflavin synthase: ribE (RCG22_05195).
